Organism: Paenibacillus lutrae. Proteins placed by automatic annotation (unreviewed entries).

Sub-pathway: XMP from xanthine
Step 1 of 1: xanthine phosphoribosyltransferase (EC 2.4.2.22). Genes: xpt (EDM21_17940, A0A7X3FKM4), xpt (EDM21_03300, A0A7X3JY42)
  XMP + diphosphate = xanthine + 5-phospho-alpha-D-ribose 1-diphosphate [RHEA:10800]

Pathway: XMP biosynthesis via salvage pathway (purine metabolism) in Paenibacillus lutrae.
